L-leucine biosynthesis in Marine Group I thaumarchaeote SCGC RSA3

Class: Amino-acid biosynthesis. Proteins placed by automatic annotation (unreviewed entries).

Sub-pathway: L-leucine from 3-methyl-2-oxobutanoate
Step 2 of 4: 3-isopropylmalate dehydratase (EC 4.2.1.33). Genes: leuC (SCCGRSA3_00730, A0A087S096), SCCGRSA3_00732 (A0A087S098), SCCGRSA3_00733 (A0A087S099)
  (2R,3S)-3-isopropylmalate = (2S)-2-isopropylmalate [RHEA:32287]
Step 4 of 4: branched-chain-amino-acid transaminase (EC 2.6.1.42). Genes: ilvE (SCCGRSA3_00386, A0A087S162)
  L-leucine + 2-oxoglutarate = 4-methyl-2-oxopentanoate + L-glutamate [RHEA:18321]
  L-isoleucine + 2-oxoglutarate = (S)-3-methyl-2-oxopentanoate + L-glutamate [RHEA:24801]
  L-valine + 2-oxoglutarate = 3-methyl-2-oxobutanoate + L-glutamate [RHEA:24813]
Step 4 of 4: branched-chain-amino-acid transaminase (EC 2.6.1.42). Genes: ilvE (SCCGRSA3_00487, A0A087S0U0)
  L-leucine + 2-oxoglutarate = 4-methyl-2-oxopentanoate + L-glutamate [RHEA:18321]
  L-valine + 2-oxoglutarate = 3-methyl-2-oxobutanoate + L-glutamate [RHEA:24813]
  L-isoleucine + 2-oxoglutarate = (S)-3-methyl-2-oxopentanoate + L-glutamate [RHEA:24801]
